# Yersinia massiliensis 2011N-4075

Carbohydrate-active enzymes of this genome, by CAZy family (locus or protein name [GenBank protein]).
Taxonomy ID: 419257
Lineage: cellular organisms; Bacteria; Pseudomonadati; Pseudomonadota; Gammaproteobacteria; Enterobacterales; Yersiniaceae; Yersinia
Glycoside Hydrolases (GH) in 47 proteins; GlycosylTransferases (GT) in 39 proteins; Polysaccharide Lyases (PL) in 9 proteins; Carbohydrate Esterases (CE) in 5 proteins; Auxiliary Activitys (AA) in 1 proteins; Carbohydrate-Binding Modules (CBM) in 11 proteins

GH1 (5): HRD68_22525 [QKJ13268.1]; HRD68_21205 [QKJ13034.1]; HRD68_02145 [QKJ09646.1]; HRD68_16440 [QKJ12176.1]; HRD68_16310 (AscB) [QKJ12151.1]
GH2 (1): HRD68_18695 [QKJ12582.1]
GH3 (2): HRD68_22715 (NagZ) [QKJ13305.1]; HRD68_05185 [QKJ10168.1]
GH4 (1): HRD68_10870 [QKJ13538.1]
GH8 (1): HRD68_07520 [QKJ10585.1]
GH13 (3): HRD68_19145 (AmyA) [QKJ12664.1]; HRD68_11840 (TreC) [QKJ11348.1]; HRD68_09985 [QKJ11007.1]
GH19 (1): HRD68_19265 [QKJ12683.1]
GH20 (1): HRD68_03220 [QKJ09836.1]
GH23 (5): HRD68_20040 [QKJ12822.1]; HRD68_15260 (MltF) [QKJ11970.1]; HRD68_06155 (SltY) [QKJ10338.1]; HRD68_01105 [QKJ09464.1]; HRD68_13880 (MltC) [QKJ11722.1]
GH23+CBM50+CBM50 (1): HRD68_14760 (MltD) [QKJ13581.1]
GH24 (2): HRD68_16750 [QKJ12234.1]; HRD68_12390 [QKJ11450.1]
GH28 (1): HRD68_08825 [QKJ10806.1]
GH31 (1): HRD68_14245 [QKJ11790.1]
GH32 (1): HRD68_03530 [QKJ09887.1]
GH36 (1): HRD68_13050 [QKJ11570.1]
GH73 (2): HRD68_18875 (FlgJ) [QKJ12617.1]; HRD68_13560 (FlgJ) [QKJ11661.1]
GH77 (1): HRD68_10635 (MalQ) [QKJ11129.1]
GH102 (1): HRD68_14455 (MltA) [QKJ11828.1]
GH103 (1): HRD68_16375 (MltB) [QKJ12164.1]
GH171 (1): HRD68_05175 [QKJ10166.1]
GH186 (1): HRD68_22950 [QKJ13705.1]
GHnc (6): HRD68_07720 [QKJ10621.1]; HRD68_00220 [QKJ09284.1]; HRD68_14985 [QKJ11922.1]; HRD68_00465 [QKJ09368.1]; HRD68_00970 [QKJ09429.1]; HRD68_22770 (MltG) [QKJ13314.1]
GT2 (8): HRD68_22945 (MdoH) [QKJ13348.1]; HRD68_21625 (ArnC) [QKJ13112.1]; HRD68_22440 [QKJ13252.1]; HRD68_07500 (BcsA) [QKJ10582.1]; HRD68_07480 [QKJ10579.1]; HRD68_16065 [QKJ12112.1]; HRD68_09295 [QKJ10886.1]; HRD68_03810 [QKJ09933.1]
GT4 (5): HRD68_17930 [QKJ12446.1]; HRD68_17925 [QKJ12445.1]; HRD68_17910 [QKJ12442.1]; HRD68_03795 [QKJ09930.1]; HRD68_06395 [QKJ10381.1]
GT5 (1): HRD68_10590 (GlgA) [QKJ11120.1]
GT9 (4): HRD68_09285 (RfaC) [QKJ10885.1]; HRD68_06445 (RfaQ) [QKJ10391.1]; HRD68_11000 [QKJ11197.1]; HRD68_09280 (RfaF) [QKJ10884.1]
GT19 (1): HRD68_14620 (LpxB) [QKJ11861.1]
GT26 (1): HRD68_08745 (RffM) [QKJ10790.1]
GT28 (1): HRD68_05725 (MurG) [QKJ10262.1]
GT30 (1): HRD68_09290 (WaaA) [QKJ13520.1]
GT35 (2): HRD68_10630 (MalP) [QKJ11128.1]; HRD68_10595 (GlgP) [QKJ11121.1]
GT41 (1): HRD68_04430 [QKJ13439.1]
GT51 (4): HRD68_05465 (MrcB) [QKJ10216.1]; HRD68_12050 (MtgA) [QKJ11387.1]; HRD68_15430 (PbpC) [QKJ12001.1]; HRD68_10760 (MrcA) [QKJ11152.1]
GT56 (1): HRD68_08755 [QKJ10792.1]
GT83 (1): HRD68_21610 (ArnT) [QKJ13109.1]
GT84+GH189+GH94 (1): HRD68_04320 [QKJ10027.1]
GT107+GT107 (1): HRD68_16055 [QKJ12110.1]
GT119 (2): HRD68_05730 (FtsW) [QKJ10263.1]; HRD68_03395 (MrdB) [QKJ09864.1]
GT120 (1): HRD68_08750 (WzyE) [QKJ10791.1]
GT121 (2): HRD68_06440 [QKJ10390.1]; HRD68_19465 [QKJ12716.1]
GTnc (1): HRD68_06380 [QKJ10378.1]
PL1 (1): HRD68_22380 [QKJ13240.1]
PL2 (2): HRD68_19990 [QKJ13663.1]; HRD68_09340 [QKJ10895.1]
PL10 (1): HRD68_10325 (PelA) [QKJ11070.1]
PL17 (1): HRD68_06840 [QKJ10462.1]
PL22 (2): HRD68_19940 (OgL) [QKJ12804.1]; HRD68_13795 [QKJ11707.1]
PL38 (2): HRD68_06810 [QKJ10456.1]; HRD68_06835 [QKJ10461.1]
CE4+GH153 (1): HRD68_22445 (PgaB) [QKJ13253.1]
CE9 (3): HRD68_23040 (NagA) [QKJ13365.1]; HRD68_13065 (NagA) [QKJ11573.1]; HRD68_03250 (NagA) [QKJ09842.1]
CE11 (1): HRD68_05695 (LpxC) [QKJ10257.1]
AA10+CBM5 (1): HRD68_07835 (GbpA) [QKJ10640.1]
CBM5+CBM5 (1): HRD68_21750 [QKJ13135.1]
CBM34+GH13 (1): HRD68_04235 (MalZ) [QKJ10011.1]
CBM48+GH13 (2): HRD68_10580 (GlgX) [QKJ11118.1]; HRD68_10575 (GlgB) [QKJ11117.1]
CBM50 (3): HRD68_21780 (MepM) [QKJ13140.1]; HRD68_05265 (NlpD) [QKJ13462.1]; HRD68_22295 [QKJ13695.1]
CBM50+CBM50 (1): HRD68_07240 (AmiB) [QKJ13489.1]
CBM50+GH23 (1): HRD68_13245 [QKJ11603.1]